Coenzyme metabolism > chlorophyll metabolism > chlorophyll biosynthesis > protochlorophyllide oxidoreductase (POR) activities > light-dependent POR chaperone (CPP1)
Lonicera japonica, MapMan bin assignment (PLAZA 5.0)

Identifier: 7.13.1.4.2
Parent bin: Coenzyme metabolism > chlorophyll metabolism > chlorophyll biosynthesis > protochlorophyllide oxidoreductase (POR) activities

Genes assigned to this bin (2):
- Lj9A434G78
- Lj5A141T90
